Organism: Frateuria aurantia DSM 6220. Proteins placed by automatic annotation (unreviewed entries).

Sub-pathway: CDP-diacylglycerol from sn-glycerol 3-phosphate
Step 1 of 3: glycerol-3-phosphate 1-O-acyltransferase (EC 2.3.1.15). Genes: plsB (Fraau_3235, H8L250)
  sn-glycerol 3-phosphate + an acyl-CoA = a 1-acyl-sn-glycero-3-phosphate + CoA [RHEA:15325]
Step 3 of 3: phosphatidate cytidylyltransferase (EC 2.7.7.41). Genes: Fraau_0718 (H8KZ87)
  a 1,2-diacyl-sn-glycero-3-phosphate + CTP + H(+) = a CDP-1,2-diacyl-sn-glycerol + diphosphate [RHEA:16229]

Pathway: CDP-diacylglycerol biosynthesis (phospholipid metabolism) in Frateuria aurantia DSM 6220.
